Organism: Chryseobacterium nematophagum. Proteins placed by automatic annotation (unreviewed entries).

Sub-pathway: D-glyceraldehyde 3-phosphate and beta-D-fructose 6-phosphate from D-ribose 5-phosphate and D-xylulose 5-phosphate (non-oxidative stage)
Step 2 of 3: transaldolase (EC 2.2.1.2). Genes: fsa (D1632_12205, A0A3M7L8T4)
  D-sedoheptulose 7-phosphate + D-glyceraldehyde 3-phosphate = D-erythrose 4-phosphate + beta-D-fructose 6-phosphate [RHEA:17053]

Pathway: pentose phosphate pathway (carbohydrate degradation) in Chryseobacterium nematophagum.
